One subsystem of EMBL GEMs Streptomyces fulvoviolaceus NRRL B 2870, a genome-scale metabolic model of Streptomyces fulvoviolaceus NRRL B 2870: 171 reactions and 142 genes (part 2 of 2).
The model file names no subsystems; reactions are grouped by the subsystem or pathway that their identifiers have in BiGG, VMH, KEGG or MetaCyc, so a group may be only a fragment of its pathway.

- Lactose [cytosol] + H+ [periplasm] => H+ [cytosol] + Lactose [periplasm]. Lactose transport via proton aniport (periplasm), encoded by WP_030611844.1.
- ATP [cytosol] + H2O [cytosol] + L-Cysteate [periplasm] => ADP [cytosol] + H+ [cytosol] + Phosphate [cytosol] + L-Cysteate [cytosol]. L-cysteate transport via ABC system (periplasm), encoded by WP_030602819.1 and WP_030602825.1 and WP_052424756.1.
- ATP [cytosol] + H2O [cytosol] + L-Leucine [periplasm] => ADP [cytosol] + H+ [cytosol] + L-Leucine [cytosol] + Phosphate [cytosol]. L-leucine transport via ABC system (periplasm), encoded by (WP_030596550.1 and WP_030596551.1 and WP_030596554.1 and WP_030607704.1) or (WP_030596548.1 and WP_030596550.1 and WP_030607713.1 and WP_030616181.1 and WP_078655626.1) or (WP_030596550.1 and WP_030596551.1 and WP_030596554.1 and WP_030596556.1 and WP_030607704.1).
- H+ [periplasm] + L-Lactate [periplasm] <=> H+ [cytosol] + L-Lactate [cytosol]. L-lactate reversible transport via proton symport (periplasm), encoded by WP_030603753.1.
- 2 H+ [periplasm] + D-Malate [periplasm] => 2 H+ [cytosol] + D-Malate [cytosol]. D-Malate transport via proton symport (2 H) (periplasm), encoded by WP_052425092.1.
- 2 H+ [periplasm] + L-Malate [periplasm] => 2 H+ [cytosol] + L-Malate [cytosol]. Malate transport via proton symport (2 H) (periplasm), encoded by WP_052425092.1.
- Methanol [periplasm] <=> Methanol [cytosol]. Methanol reversible transport via diffusion (periplasm), spontaneous (no gene).
- ATP [cytosol] + H2O [cytosol] + Methanesulfonate [periplasm] => ADP [cytosol] + H+ [cytosol] + Methanesulfonate [cytosol] + Phosphate [cytosol]. Methanesulfonate transport via ABC system (periplasm), encoded by (WP_030602819.1 and WP_030602825.1 and WP_052424756.1) or (WP_030604308.1 and WP_030604313.1 and WP_030604906.1) or (WP_030604311.1 and WP_030604313.1 and WP_030609964.1) or (WP_030604313.1 and WP_030604906.1 and WP_030604910.1) or (WP_030604313.1 and WP_030604906.1 and WP_030604917.1) or (WP_030615391.1 and WP_030615397.1 and WP_078655507.1).
- M-Xylene [periplasm] <=> M-Xylene [cytosol]. XYLtpp, no gene assigned.
- 2 H+ [periplasm] + Oxaloacetate [periplasm] => 2 H+ [cytosol] + Oxaloacetate [cytosol]. Oxaloacetate transport via proton symport 2 H  periplasm, encoded by WP_030595596.1 or WP_052425092.1.
- 2 H+ [periplasm] + Orotate [periplasm] => 2 H+ [cytosol] + Orotate [cytosol]. Orotate transport via proton symport (2 H) (periplasm), encoded by WP_052425092.1.
- Formate [cytosol] + Oxalate [periplasm] <=> Oxalate [cytosol] + Formate [periplasm]. Oxalate:Formate antiporter (periplasm), encoded by WP_030620172.1.
- ATP [cytosol] + H2O [cytosol] + 1,2-didodecanoyl-sn-glycerol 3-phosphate [cytosol] => ADP [cytosol] + H+ [cytosol] + Phosphate [cytosol] + 1,2-didodecanoyl-sn-glycerol 3-phosphate [periplasm]. Phosphatidate transport via ABC system (n-C12:0, periplasm), encoded by WP_030604295.1 or WP_030615505.1.
- ATP [cytosol] + H2O [cytosol] + 1,2-ditetradecanoyl-sn-glycerol 3-phosphate [cytosol] => ADP [cytosol] + H+ [cytosol] + Phosphate [cytosol] + 1,2-ditetradecanoyl-sn-glycerol 3-phosphate [periplasm]. Phosphatidate transport via ABC system (n-C14:0, periplasm), encoded by WP_030604295.1 or WP_030615505.1.
- ATP [cytosol] + H2O [cytosol] + 1,2-ditetradec-7-enoyl-sn-glycerol 3-phosphate [cytosol] => ADP [cytosol] + H+ [cytosol] + Phosphate [cytosol] + 1,2-ditetradec-7-enoyl-sn-glycerol 3-phosphate [periplasm]. Phosphatidate transport via ABC system (n-C14:1, periplasm), encoded by WP_030604295.1 or WP_030615505.1.
- ATP [cytosol] + H2O [cytosol] + 1,2-dihexadecanoyl-sn-glycerol 3-phosphate [cytosol] => ADP [cytosol] + H+ [cytosol] + Phosphate [cytosol] + 1,2-dihexadecanoyl-sn-glycerol 3-phosphate [periplasm]. Phosphatidate transport via ABC system (n-C16:0, periplasm), encoded by WP_030604295.1 or WP_030615505.1.
- ATP [cytosol] + H2O [cytosol] + 1,2-dihexadec-9-enoyl-sn-glycerol 3-phosphate [cytosol] => ADP [cytosol] + H+ [cytosol] + Phosphate [cytosol] + 1,2-dihexadec-9-enoyl-sn-glycerol 3-phosphate [periplasm]. Phosphatidate transport via ABC system (n-C16:1, periplasm), encoded by WP_030604295.1 or WP_030615505.1.
- ATP [cytosol] + H2O [cytosol] + 1,2-dioctadecanoyl-sn-glycerol 3-phosphate [cytosol] => ADP [cytosol] + H+ [cytosol] + Phosphate [cytosol] + 1,2-dioctadecanoyl-sn-glycerol 3-phosphate [periplasm]. Phosphatidate transport via ABC system (n-C18:0, periplasm), encoded by WP_030604295.1 or WP_030615505.1.
- ATP [cytosol] + H2O [cytosol] + 1,2-dioctadec-11-enoyl-sn-glycerol 3-phosphate [cytosol] => ADP [cytosol] + H+ [cytosol] + Phosphate [cytosol] + 1,2-dioctadec-11-enoyl-sn-glycerol 3-phosphate [periplasm]. Phosphatidate transport via ABC system (n-C18:1, periplasm), encoded by WP_030604295.1 or WP_030615505.1.
- Sodium [periplasm] + Phenylacetic acid [periplasm] <=> Sodium [cytosol] + Phenylacetic acid [cytosol]. Phenylacetic acid transport via sodium symport MSF, no gene assigned.
- ATP [cytosol] + H2O [cytosol] + Phosphatidylethanolamine (didodecanoyl, n-C12:0) [cytosol] => ADP [cytosol] + H+ [cytosol] + Phosphate [cytosol] + Phosphatidylethanolamine (didodecanoyl, n-C12:0) [periplasm]. Phosphatidylethanolamine transport via ABC system (n-C12:0, periplasm), encoded by WP_030604295.1 or WP_030615505.1 or WP_052425072.1.
- ATP [cytosol] + H2O [cytosol] + Phosphatidylethanolamine (ditetradecanoyl, n-C14:0) [cytosol] => ADP [cytosol] + H+ [cytosol] + Phosphate [cytosol] + Phosphatidylethanolamine (ditetradecanoyl, n-C14:0) [periplasm]. Phosphatidylethanolamine transport via ABC system (n-C14:0, periplasm), encoded by WP_030604295.1 or WP_030615505.1.
- ATP [cytosol] + H2O [cytosol] + Phosphatidylethanolamine (ditetradec-7-enoyl, n-C14:1) [cytosol] => ADP [cytosol] + H+ [cytosol] + Phosphate [cytosol] + Phosphatidylethanolamine (ditetradec-7-enoyl, n-C14:1) [periplasm]. Phosphatidylethanolamine transport via ABC system (n-C14:1, periplasm), encoded by WP_030604295.1 or WP_030615505.1.
- ATP [cytosol] + H2O [cytosol] + Phosphatidylethanolamine (dihexadecanoyl, n-C16:0) [cytosol] => ADP [cytosol] + H+ [cytosol] + Phosphate [cytosol] + Phosphatidylethanolamine (dihexadecanoyl, n-C16:0) [periplasm]. Phosphatidylethanolamine transport via ABC system (n-C16:0, periplasm), encoded by WP_030604295.1 or WP_030615505.1 or WP_052425072.1.
- ATP [cytosol] + H2O [cytosol] + Phosphatidylethanolamine (dihexadec-9enoyl, n-C16:1) [cytosol] => ADP [cytosol] + H+ [cytosol] + Phosphate [cytosol] + Phosphatidylethanolamine (dihexadec-9enoyl, n-C16:1) [periplasm]. Phosphatidylethanolamine transport via ABC system (n-C16:1, periplasm), encoded by WP_030604295.1 or WP_030615505.1 or WP_052425072.1.
- ATP [cytosol] + H2O [cytosol] + Phosphatidylethanolamine (dioctadecanoyl, n-C18:0) [cytosol] => ADP [cytosol] + H+ [cytosol] + Phosphate [cytosol] + Phosphatidylethanolamine (dioctadecanoyl, n-C18:0) [periplasm]. Phosphatidylethanolamine transport via ABC system (n-C18:0, periplasm), encoded by WP_030604295.1 or WP_030615505.1 or WP_052425072.1.
- ATP [cytosol] + H2O [cytosol] + Phosphatidylethanolamine (dioctadec-11-enoyl, n-C18:1) [cytosol] => ADP [cytosol] + H+ [cytosol] + Phosphate [cytosol] + Phosphatidylethanolamine (dioctadec-11-enoyl, n-C18:1) [periplasm]. Phosphatidylethanolamine transport via ABC system (n-C18:1, periplasm), encoded by WP_030604295.1 or WP_030615505.1 or WP_052425072.1.
- ATP [cytosol] + H2O [cytosol] + Phosphatidylglycerol (didodecanoyl, n-C12:0) [cytosol] => ADP [cytosol] + H+ [cytosol] + Phosphate [cytosol] + Phosphatidylglycerol (didodecanoyl, n-C12:0) [periplasm]. Phosphatidylglycerol transport via ABC system (n-C12:0, periplasm), encoded by WP_030604295.1 or WP_030615505.1.
- ATP [cytosol] + H2O [cytosol] + Phosphatidylglycerol (ditetradecanoyl, n-C14:0) [cytosol] => ADP [cytosol] + H+ [cytosol] + Phosphate [cytosol] + Phosphatidylglycerol (ditetradecanoyl, n-C14:0) [periplasm]. Phosphatidylglycerol transport via ABC system (n-C14:0, periplasm), encoded by WP_030604295.1 or WP_030615505.1.
- ATP [cytosol] + H2O [cytosol] + Phosphatidylglycerol (ditetradec-7-enoyl, n-C14:1) [cytosol] => ADP [cytosol] + H+ [cytosol] + Phosphate [cytosol] + Phosphatidylglycerol (ditetradec-7-enoyl, n-C14:1) [periplasm]. Phosphatidylglycerol transport via ABC system (n-C14:1, periplasm), encoded by WP_030604295.1 or WP_030615505.1.
- ATP [cytosol] + H2O [cytosol] + Phosphatidylglycerol (dihexadecanoyl, n-C16:0) [cytosol] => ADP [cytosol] + H+ [cytosol] + Phosphate [cytosol] + Phosphatidylglycerol (dihexadecanoyl, n-C16:0) [periplasm]. Phosphatidylglycerol transport via ABC system (n-C16:0, periplasm), encoded by WP_030604295.1 or WP_030615505.1.
- ATP [cytosol] + H2O [cytosol] + Phosphatidylglycerol (dihexadec-9-enoyl, n-C16:1) [cytosol] => ADP [cytosol] + H+ [cytosol] + Phosphate [cytosol] + Phosphatidylglycerol (dihexadec-9-enoyl, n-C16:1) [periplasm]. Phosphatidylglycerol transport via ABC system (n-C16:1, periplasm), encoded by WP_030604295.1 or WP_030615505.1.
- ATP [cytosol] + H2O [cytosol] + Phosphatidylglycerol (dioctadecanoyl, n-C18:0) [cytosol] => ADP [cytosol] + H+ [cytosol] + Phosphate [cytosol] + Phosphatidylglycerol (dioctadecanoyl, n-C18:0) [periplasm]. Phosphatidylglycerol transport via ABC system (n-C18:0, periplasm), encoded by WP_030604295.1 or WP_030615505.1.
- ATP [cytosol] + H2O [cytosol] + Phosphatidylglycerol (dioctadec-11-enoyl, n-C18:1) [cytosol] => ADP [cytosol] + H+ [cytosol] + Phosphate [cytosol] + Phosphatidylglycerol (dioctadec-11-enoyl, n-C18:1) [periplasm]. Phosphatidylglycerol transport via ABC system (n-C18:1, periplasm), encoded by WP_030604295.1 or WP_030615505.1.
- ATP [cytosol] + H2O [cytosol] + Phosphatidylglycerophosphate (dihexadecanoyl, n-C16:0) [cytosol] => ADP [cytosol] + H+ [cytosol] + Phosphate [cytosol] + Phosphatidylglycerophosphate (dihexadecanoyl, n-C16:0) [periplasm]. Phosphatidylglycerophosphate transport via ABC system (n-C16:0, periplasm), encoded by WP_030604295.1 or WP_030615505.1 or WP_052425072.1.
- H2O [cytosol] + Diphosphate [cytosol] => 2 Phosphate [cytosol] + H+ [periplasm]. Inorganic diphosphatase (one proton translocation) (periplasm) (EC 3.6.1.1), encoded by WP_030599778.1.
- H+ [periplasm] + Propionate (n-C3:0) [periplasm] => H+ [cytosol] + Propionate (n-C3:0) [cytosol]. H+/Propionate symporter (periplasm), encoded by WP_030613110.1.
- Sodium [periplasm] + Propionate (n-C3:0) [periplasm] => Sodium [cytosol] + Propionate (n-C3:0) [cytosol]. Na+/Propionate symporter (periplasm), encoded by WP_030613110.1.
- ATP [cytosol] + H2O [cytosol] + L-Proline [periplasm] => ADP [cytosol] + H+ [cytosol] + Phosphate [cytosol] + L-Proline [cytosol]. L-proline transport via ABC system (periplasm), encoded by WP_030603896.1 and WP_030607504.1 and WP_078655666.1.
- H+ [periplasm] + L-Proline [periplasm] <=> H+ [cytosol] + L-Proline [cytosol]. L-proline reversible transport via proton symport (periplasm), encoded by WP_030598701.1 or WP_030610276.1.
- ATP [cytosol] + H2O [cytosol] + L-Prolinylglycine [periplasm] => ADP [cytosol] + H+ [cytosol] + Phosphate [cytosol] + L-Prolinylglycine [cytosol]. L-Prolinylglycine (Pro-Gly) transport via ABC system (periplasm), encoded by (WP_030594756.1 and WP_030594759.1 and WP_030594765.1 and WP_030613694.1 and WP_043453586.1) or (WP_030594756.1 and WP_030594759.1 and WP_030604467.1 and WP_030613694.1 and WP_043453586.1).
- ATP [cytosol] + H2O [cytosol] + Putrescine [periplasm] => ADP [cytosol] + H+ [cytosol] + Phosphate [cytosol] + Putrescine [cytosol]. Putrescine transport via ABC system (periplasm) (EC 3.6.3.31), encoded by WP_030607587.1 or (WP_030602319.1 and WP_030602323.1 and WP_030602324.1 and WP_030602382.1) or (WP_030602319.1 and WP_030602323.1 and WP_030602326.1 and WP_030616380.1) or (WP_030607580.1 and WP_030607587.1 and WP_030607590.1 and WP_078655771.1) or (WP_030615343.1 and WP_030615356.1 and WP_030615360.1 and WP_043456419.1).
- Ornithine [cytosol] + Putrescine [periplasm] <=> Putrescine [cytosol] + Ornithine [periplasm]. Putrescine/ornithine antiporter (periplasm), no gene assigned.
- Ornithine [cytosol] + L-Arginine [periplasm] <=> L-Arginine [cytosol] + Ornithine [periplasm]. Arginine/ornithine antiporter (periplasm), encoded by WP_030613871.1.
- L-Arginine [cytosol] + H+ [periplasm] => H+ [cytosol] + L-Arginine [periplasm]. L-arginine transport out via proton antiport (cytoplasm to periplasm), encoded by WP_030613531.1.
- ATP [cytosol] + H2O [cytosol] + L-Arginine [periplasm] => ADP [cytosol] + L-Arginine [cytosol] + H+ [cytosol] + Phosphate [cytosol]. L-arginine transport via ABC system (periplasm) (EC 3.6.3.21), encoded by WP_043455053.1 and WP_052424609.1.
- H+ [periplasm] + Putrescine [periplasm] => H+ [cytosol] + Putrescine [cytosol]. Putrescine transport in via proton symport, encoded by WP_030594883.1.
- P-methyltoluene [periplasm] <=> P-methyltoluene [cytosol]. P XYLtpp, no gene assigned.
- Sodium [periplasm] + Pyruvate [periplasm] => Sodium [cytosol] + Pyruvate [cytosol]. Pyruvate transport via sodium symport, encoded by WP_030613110.1.
- ATP [cytosol] + H2O [cytosol] + D-Ribose [periplasm] => ADP [cytosol] + H+ [cytosol] + Phosphate [cytosol] + D-Ribose [cytosol]. D-ribose transport via ABC system (periplasm) (EC 3.6.3.17), encoded by WP_030620183.1 or (WP_030599031.1 and WP_030599034.1 and WP_030599038.1) or (WP_030600985.1 and WP_030600990.1 and WP_030607466.1) or (WP_043454845.1 and WP_052424486.1 and WP_052425151.1) or (WP_030599029.1 and WP_030599031.1 and WP_030599034.1 and WP_030599038.1) or (WP_030599029.1 and WP_030599031.1 and WP_030599038.1 and WP_043457497.1) or (WP_030600985.1 and WP_030600990.1 and WP_030607466.1 and WP_030611401.1).
- ATP [cytosol] + H2O [cytosol] + Salmochelin-S4 [cytosol] => ADP [cytosol] + H+ [cytosol] + Phosphate [cytosol] + Salmochelin-S4 [periplasm]. Salmochelin S4 transport via ABC system periplasm, encoded by WP_078655696.1.
- Phosphoenolpyruvate [cytosol] + Salicin [periplasm] => Pyruvate [cytosol] + Salicin 6-phosphate [cytosol]. Salicin transport via PEPPyr  periplasm, no gene assigned.
- H+ [periplasm] + Shikimate [periplasm] => H+ [cytosol] + Shikimate [cytosol]. Shikimate transport in via proton symport (periplasm), encoded by WP_030596658.1 or WP_030613934.1.
- 2 H+ [periplasm] + Succinate [periplasm] => 2 H+ [cytosol] + Succinate [cytosol]. Succinate transport via proton symport (2 H) (periplasm), encoded by WP_052425092.1.
- ATP [cytosol] + H2O [cytosol] + Sulfoacetate [periplasm] => ADP [cytosol] + H+ [cytosol] + Phosphate [cytosol] + Sulfoacetate [cytosol]. Sulfoacetate transport via ABC system (periplasm), encoded by (WP_030602819.1 and WP_030602825.1 and WP_052424756.1) or (WP_030604308.1 and WP_030604313.1 and WP_030604906.1) or (WP_030604311.1 and WP_030604313.1 and WP_030609964.1) or (WP_030604313.1 and WP_030604906.1 and WP_030604910.1) or (WP_030604313.1 and WP_030604906.1 and WP_030604917.1).
- D-tartrate [periplasm] <=> D-tartrate [cytosol]. D Tartrate facilitated transport periplasm, no gene assigned.
- ATP [cytosol] + H2O [cytosol] + Taurine [periplasm] => ADP [cytosol] + H+ [cytosol] + Phosphate [cytosol] + Taurine [cytosol]. Taurine transport via ABC system (periplasm) (EC 3.6.3.36), encoded by (WP_030602819.1 and WP_030602825.1 and WP_052424756.1) or (WP_030604308.1 and WP_030604313.1 and WP_030604906.1) or (WP_030615391.1 and WP_030615397.1 and WP_078655507.1).
- H+ [periplasm] + Thymidine [periplasm] <=> H+ [cytosol] + Thymidine [cytosol]. Thymidine transport in via proton symport (periplasm), no gene assigned.
- Toluene [periplasm] <=> Toluene [cytosol]. Toluene transport via diffusion, no gene assigned.
- H+ [periplasm] + L-Tyrosine [periplasm] <=> H+ [cytosol] + L-Tyrosine [cytosol]. L-tyrosine reversible transport via proton symport (periplasm), encoded by WP_030621482.1.
- H+ [periplasm] + 4-Hydroxybenzoate [periplasm] <=> 4-Hydroxybenzoate [cytosol] + H+ [cytosol]. UHBZ1t LPAREN pp RPAREN, encoded by WP_030618746.1.
- Urea [periplasm] <=> Urea [cytosol]. Urea transport via facilitate diffusion (periplasm), encoded by WP_030610901.1.
- H+ [periplasm] + Uridine [periplasm] <=> H+ [cytosol] + Uridine [cytosol]. Uridine transport in via proton symport (periplasm), no gene assigned.
- ATP [cytosol] + H2O [cytosol] + L-Valine [periplasm] => ADP [cytosol] + H+ [cytosol] + Phosphate [cytosol] + L-Valine [cytosol]. L-valine transport via ABC system (periplasm), encoded by (WP_030596548.1 and WP_030596550.1 and WP_030607713.1 and WP_030616181.1 and WP_078655626.1) or (WP_030596550.1 and WP_030596551.1 and WP_030596554.1 and WP_030596556.1 and WP_030607704.1).
- H+ [periplasm] + Vanillin [periplasm] <=> H+ [cytosol] + Vanillin [cytosol]. Vanillinproton symport transport, no gene assigned.
- H+ [periplasm] + L-Xylulose [periplasm] => H+ [cytosol] + L-Xylulose [cytosol]. L-xylulose transport in via proton symport (periplasm), no gene assigned.
- 4-Aminobutanoate [periplasm] + H+ [periplasm] => 4-Aminobutanoate [cytosol] + H+ [cytosol]. 4-aminobutyrate transport in via proton symport (periplasm), encoded by WP_043454360.1 or WP_043455003.1.
- 4-Aminobutanoate [cytosol] + L-Glutamate [periplasm] <=> L-Glutamate [cytosol] + 4-Aminobutanoate [periplasm]. 4-aminobutyrate/glutamate antiport (periplasm), encoded by WP_030612217.1.
- L-Arabinose [periplasm] + H+ [periplasm] <=> L-Arabinose [cytosol] + H+ [cytosol]. L-arabinose transport via proton symport (periplasm), no gene assigned.
- L-Arabinose [cytosol] + H+ [periplasm] => H+ [cytosol] + L-Arabinose [periplasm]. L-arabinose transport via proton antiport (periplasm), encoded by WP_030611844.1.
- ATP [cytosol] + H2O [cytosol] + L-Cysteine [periplasm] => ADP [cytosol] + L-Cysteine [cytosol] + H+ [cytosol] + Phosphate [cytosol]. L-cysteine uptake via ABC system (periplasm) (EC 3.6.3.21), encoded by WP_030608750.1 and WP_030612397.1 and WP_043455053.1.
- L-Cysteine [cytosol] => L-Cysteine [periplasm]. L-cysteine export via facilitated transport, encoded by WP_030608604.1.
- ATP [cytosol] + Reduced glutathione [cytosol] + H2O [cytosol] => ADP [cytosol] + H+ [cytosol] + Phosphate [cytosol] + Reduced glutathione [periplasm]. Glutathione export via ABC system (cytoplasm to periplasm), encoded by WP_030611058.1.
- ATP [cytosol] + H2O [cytosol] + Reduced glutathione [periplasm] => ADP [cytosol] + Reduced glutathione [cytosol] + H+ [cytosol] + Phosphate [cytosol]. Reduced glutathione via ABC system (periplasm), encoded by (WP_030594589.1 and WP_030600589.1 and WP_030604467.1 and WP_030611176.1) or (WP_030594589.1 and WP_030600589.1 and WP_030611176.1 and WP_030613692.1).
- ATP [cytosol] + H2O [cytosol] + L-Lysine [periplasm] => ADP [cytosol] + H+ [cytosol] + L-Lysine [cytosol] + Phosphate [cytosol]. L-lysine transport via ABC system (periplasm) (EC 3.6.3.21), encoded by WP_043455053.1 and WP_052424609.1.
- L-Lysine [cytosol] + H+ [periplasm] => H+ [cytosol] + L-Lysine [periplasm]. L-lysine transport out via proton antiport (cytoplasm to periplasm), encoded by WP_030599736.1 or WP_030613531.1.
- H+ [periplasm] + Melibiose [periplasm] => H+ [cytosol] + Melibiose [cytosol]. Melibiose transport in via symport (periplasm), encoded by WP_052425318.1.
- Melibiose [cytosol] + H+ [periplasm] => H+ [cytosol] + Melibiose [periplasm]. Melibiose transport in via antiport (periplasm), encoded by WP_030611844.1.
- ATP [cytosol] + H2O [cytosol] + Spermidine [periplasm] => ADP [cytosol] + H+ [cytosol] + Phosphate [cytosol] + Spermidine [cytosol]. Spermidine transport via ABC system (periplasm) (EC 3.6.3.31), encoded by (WP_030602319.1 and WP_030602323.1 and WP_030602324.1 and WP_030602382.1) or (WP_030602319.1 and WP_030602323.1 and WP_030602326.1 and WP_030616380.1) or (WP_030607580.1 and WP_030607587.1 and WP_030607590.1 and WP_078655771.1) or (WP_030615343.1 and WP_030615356.1 and WP_030615360.1 and WP_043456419.1).
- Spermidine [cytosol] + H+ [periplasm] => H+ [cytosol] + Spermidine [periplasm]. Spermidine transport out via proton antiport (periplasm), encoded by WP_030612904.1 and WP_052425344.1.
- ATP [cytosol] + H2O [cytosol] + L-Threonine [periplasm] => ADP [cytosol] + H+ [cytosol] + Phosphate [cytosol] + L-Threonine [cytosol]. L-threonine transport via ABC system (periplasm), encoded by WP_030596550.1 and WP_030596551.1 and WP_030596554.1 and WP_030596556.1 and WP_030607704.1.
- L-Threonine [cytosol] + H+ [periplasm] => H+ [cytosol] + L-Threonine [periplasm]. L-threonine efflux transport via proton antiport (periplasm), encoded by WP_030595596.1.

Subsystem: Transport, Inner Membrane